L-phenylalanine biosynthesis in Bartonella henselae str. Houston-1

Class: Amino-acid biosynthesis. Proteins placed by automatic annotation (unreviewed entries).

Sub-pathway: phenylpyruvate from prephenate
Step 1 of 1: prephenate dehydratase (EC 4.2.1.51). Genes: pheA (BH02350, A0A0H3M4J9)
  prephenate + H(+) = 3-phenylpyruvate + CO2 + H2O [RHEA:21648]
